# Fatty acid biosynthesis - Rhizobium grahamii
KEGG pathway rgr00061
Organism: Rhizobium grahamii (Prokaryotes > Bacteria > Alphaproteobacteria > Rhizobium)
Derived from the reference map by orthology, which does not show that the pathway is active here.
Class: Metabolism > Lipid metabolism

## Fatty acid biosynthesis, elongation (module M00083, complete in this genome)
1) Acetyl-[acyl-carrier protein] + Malonyl-[acyl-carrier protein] => Acetoacetyl-[acp]. Acetyl-[acyl-carrier protein] + Malonyl-[acyl-carrier protein] <=> Acetoacetyl-[acp] + CO2 + Acyl-carrier protein (R04355, EC 2.3.1.179, 2.3.1.41). Catalysed by 3-oxoacyl-[acyl-carrier-protein] synthase I: fabB (FZ934_16925); 3-oxoacyl-[acyl-carrier-protein] synthase II: fabF (FZ934_03800), FZ934_08115, FZ934_08120.
2) Acetoacetyl-[acp] <=> (3R)-3-Hydroxybutanoyl-[acyl-carrier protein]. (3R)-3-Hydroxybutanoyl-[acyl-carrier protein] + NADP+ <=> Acetoacetyl-[acp] + NADPH + H+ (R04533, EC 1.1.1.100). Catalysed by 3-oxoacyl-[acyl-carrier protein] reductase: FZ934_03215, fabG (FZ934_03790), FZ934_11730, FZ934_13105, FZ934_15020, FZ934_19950, FZ934_25470, FZ934_26300.
3) (3R)-3-Hydroxybutanoyl-[acyl-carrier protein] <=> But-2-enoyl-[acyl-carrier protein]. (3R)-3-Hydroxybutanoyl-[acyl-carrier protein] <=> But-2-enoyl-[acyl-carrier protein] + H2O (R04428, EC 4.2.1.59). Catalysed by 3-hydroxyacyl-[acyl-carrier protein] dehydratase / trans-2-decenoyl-[acyl-carrier protein] isomerase: fabA (FZ934_16930); 3-hydroxyacyl-[acyl-carrier-protein] dehydratase: fabZ (FZ934_06020), FZ934_08125.
4) But-2-enoyl-[acyl-carrier protein] <=> Butyryl-[acp]. Butyryl-[acp] + NAD+ <=> But-2-enoyl-[acyl-carrier protein] + NADH + H+ (R04429, EC 1.3.1.9). Catalysed by enoyl-[acyl-carrier protein] reductase I: fabI (FZ934_16920), fabI (FZ934_21875). Alternatively: Butyryl-[acp] + NADP+ <=> But-2-enoyl-[acyl-carrier protein] + NADPH + H+ (R04430, EC 1.3.1.10). Catalysed by enoyl-[acyl-carrier protein] reductase I: fabI.
5) Butyryl-[acp] + Malonyl-[acyl-carrier protein] => 3-Oxohexanoyl-[acp]. Butyryl-[acp] + Malonyl-[acyl-carrier protein] <=> 3-Oxohexanoyl-[acp] + CO2 + Acyl-carrier protein (R04952, EC 2.3.1.179, 2.3.1.41). Catalysed by 3-oxoacyl-[acyl-carrier-protein] synthase I: fabB; 3-oxoacyl-[acyl-carrier-protein] synthase II: fabF, FZ934_08115, FZ934_08120.
6) 3-Oxohexanoyl-[acp] <=> (3R)-3-Hydroxyhexanoyl-[acyl-carrier protein]. (3R)-3-Hydroxyhexanoyl-[acyl-carrier protein] + NADP+ <=> 3-Oxohexanoyl-[acp] + NADPH + H+ (R04953, EC 1.1.1.100). Catalysed by 3-oxoacyl-[acyl-carrier protein] reductase: FZ934_03215, fabG, FZ934_11730, FZ934_13105, FZ934_15020, FZ934_19950, FZ934_25470, FZ934_26300.
7) (3R)-3-Hydroxyhexanoyl-[acyl-carrier protein] <=> trans-Hex-2-enoyl-[acp]. (3R)-3-Hydroxyhexanoyl-[acyl-carrier protein] <=> trans-Hex-2-enoyl-[acp] + H2O (R04954, EC 4.2.1.59). Catalysed by 3-hydroxyacyl-[acyl-carrier protein] dehydratase / trans-2-decenoyl-[acyl-carrier protein] isomerase: fabA; 3-hydroxyacyl-[acyl-carrier-protein] dehydratase: fabZ, FZ934_08125.
8) trans-Hex-2-enoyl-[acp] <=> Hexanoyl-[acp]. Hexanoyl-[acp] + NAD+ <=> trans-Hex-2-enoyl-[acp] + NADH + H+ (R04955, EC 1.3.1.9). Catalysed by enoyl-[acyl-carrier protein] reductase I: fabI. Alternatively: Hexanoyl-[acp] + NADP+ <=> trans-Hex-2-enoyl-[acp] + NADPH + H+ (R04956, EC 1.3.1.10). Catalysed by enoyl-[acyl-carrier protein] reductase I: fabI.
9) Hexanoyl-[acp] + Malonyl-[acyl-carrier protein] => 3-Oxooctanoyl-[acp]. Hexanoyl-[acp] + Malonyl-[acyl-carrier protein] <=> 3-Oxooctanoyl-[acp] + CO2 + Acyl-carrier protein (R04957, EC 2.3.1.179, 2.3.1.41). Catalysed by 3-oxoacyl-[acyl-carrier-protein] synthase I: fabB; 3-oxoacyl-[acyl-carrier-protein] synthase II: fabF, FZ934_08115, FZ934_08120.
10) 3-Oxooctanoyl-[acp] <=> (3R)-3-Hydroxyoctanoyl-[acyl-carrier protein]. (3R)-3-Hydroxyoctanoyl-[acyl-carrier protein] + NADP+ <=> 3-Oxooctanoyl-[acp] + NADPH + H+ (R04536, EC 1.1.1.100). Catalysed by 3-oxoacyl-[acyl-carrier protein] reductase: FZ934_03215, fabG, FZ934_11730, FZ934_13105, FZ934_15020, FZ934_19950, FZ934_25470, FZ934_26300.
11) (3R)-3-Hydroxyoctanoyl-[acyl-carrier protein] <=> trans-Oct-2-enoyl-[acp]. (3R)-3-Hydroxyoctanoyl-[acyl-carrier protein] <=> trans-Oct-2-enoyl-[acp] + H2O (R04537, EC 4.2.1.59). Catalysed by 3-hydroxyacyl-[acyl-carrier protein] dehydratase / trans-2-decenoyl-[acyl-carrier protein] isomerase: fabA; 3-hydroxyacyl-[acyl-carrier-protein] dehydratase: fabZ, FZ934_08125.
12) trans-Oct-2-enoyl-[acp] <=> Octanoyl-[acp]. Octanoyl-[acp] + NAD+ <=> trans-Oct-2-enoyl-[acp] + NADH + H+ (R04958, EC 1.3.1.9). Catalysed by enoyl-[acyl-carrier protein] reductase I: fabI. Alternatively: Octanoyl-[acp] + NADP+ <=> trans-Oct-2-enoyl-[acp] + NADPH + H+ (R04959, EC 1.3.1.10). Catalysed by enoyl-[acyl-carrier protein] reductase I: fabI.
13) Octanoyl-[acp] + Malonyl-[acyl-carrier protein] => 3-Oxodecanoyl-[acp]. Octanoyl-[acp] + Malonyl-[acyl-carrier protein] <=> 3-Oxodecanoyl-[acp] + CO2 + Acyl-carrier protein (R04960, EC 2.3.1.179, 2.3.1.41). Catalysed by 3-oxoacyl-[acyl-carrier-protein] synthase I: fabB; 3-oxoacyl-[acyl-carrier-protein] synthase II: fabF, FZ934_08115, FZ934_08120.
14) 3-Oxodecanoyl-[acp] <=> (3R)-3-Hydroxydecanoyl-[acyl-carrier protein]. (3R)-3-Hydroxydecanoyl-[acyl-carrier protein] + NADP+ <=> 3-Oxodecanoyl-[acp] + NADPH (R04534, EC 1.1.1.100). Catalysed by 3-oxoacyl-[acyl-carrier protein] reductase: FZ934_03215, fabG, FZ934_11730, FZ934_13105, FZ934_15020, FZ934_19950, FZ934_25470, FZ934_26300.
15) (3R)-3-Hydroxydecanoyl-[acyl-carrier protein] <=> trans-Dec-2-enoyl-[acp]. (3R)-3-Hydroxydecanoyl-[acyl-carrier protein] <=> trans-Dec-2-enoyl-[acp] + H2O (R04535, EC 4.2.1.59). Catalysed by 3-hydroxyacyl-[acyl-carrier protein] dehydratase / trans-2-decenoyl-[acyl-carrier protein] isomerase: fabA; 3-hydroxyacyl-[acyl-carrier-protein] dehydratase: fabZ, FZ934_08125.
16) trans-Dec-2-enoyl-[acp] <=> Decanoyl-[acp]. Decanoyl-[acp] + NAD+ <=> trans-Dec-2-enoyl-[acp] + NADH + H+ (R04961, EC 1.3.1.9). Catalysed by enoyl-[acyl-carrier protein] reductase I: fabI. Alternatively: Decanoyl-[acp] + NADP+ <=> trans-Dec-2-enoyl-[acp] + NADPH + H+ (R04962, EC 1.3.1.10). Catalysed by enoyl-[acyl-carrier protein] reductase I: fabI.
17) Decanoyl-[acp] + Malonyl-[acyl-carrier protein] => 3-Oxododecanoyl-[acp]. Decanoyl-[acp] + Malonyl-[acyl-carrier protein] <=> 3-Oxododecanoyl-[acp] + CO2 + Acyl-carrier protein (R04963, EC 2.3.1.179, 2.3.1.41). Catalysed by 3-oxoacyl-[acyl-carrier-protein] synthase I: fabB; 3-oxoacyl-[acyl-carrier-protein] synthase II: fabF, FZ934_08115, FZ934_08120.
18) 3-Oxododecanoyl-[acp] <=> (3R)-3-Hydroxydodecanoyl-[acyl-carrier protein]. (3R)-3-Hydroxydodecanoyl-[acyl-carrier protein] + NADP+ <=> 3-Oxododecanoyl-[acp] + NADPH + H+ (R04964, EC 1.1.1.100). Catalysed by 3-oxoacyl-[acyl-carrier protein] reductase: FZ934_03215, fabG, FZ934_11730, FZ934_13105, FZ934_15020, FZ934_19950, FZ934_25470, FZ934_26300.
19) (3R)-3-Hydroxydodecanoyl-[acyl-carrier protein] <=> trans-Dodec-2-enoyl-[acp]. (3R)-3-Hydroxydodecanoyl-[acyl-carrier protein] <=> trans-Dodec-2-enoyl-[acp] + H2O (R04965, EC 4.2.1.59). Catalysed by 3-hydroxyacyl-[acyl-carrier protein] dehydratase / trans-2-decenoyl-[acyl-carrier protein] isomerase: fabA; 3-hydroxyacyl-[acyl-carrier-protein] dehydratase: fabZ, FZ934_08125.
20) trans-Dodec-2-enoyl-[acp] <=> Dodecanoyl-[acyl-carrier protein]. Dodecanoyl-[acyl-carrier protein] + NAD+ <=> trans-Dodec-2-enoyl-[acp] + NADH + H+ (R04724, EC 1.3.1.9). Catalysed by enoyl-[acyl-carrier protein] reductase I: fabI. Alternatively: Dodecanoyl-[acyl-carrier protein] + NADP+ <=> trans-Dodec-2-enoyl-[acp] + NADPH + H+ (R04725, EC 1.3.1.10). Catalysed by enoyl-[acyl-carrier protein] reductase I: fabI.
21) Dodecanoyl-[acyl-carrier protein] + Malonyl-[acyl-carrier protein] => 3-Oxotetradecanoyl-[acp]. Dodecanoyl-[acyl-carrier protein] + Malonyl-[acyl-carrier protein] <=> 3-Oxotetradecanoyl-[acp] + CO2 + Acyl-carrier protein (R04726, EC 2.3.1.179, 2.3.1.41). Catalysed by 3-oxoacyl-[acyl-carrier-protein] synthase I: fabB; 3-oxoacyl-[acyl-carrier-protein] synthase II: fabF, FZ934_08115, FZ934_08120.
22) 3-Oxotetradecanoyl-[acp] <=> (3R)-3-Hydroxytetradecanoyl-[acyl-carrier protein]. (3R)-3-Hydroxytetradecanoyl-[acyl-carrier protein] + NADP+ <=> 3-Oxotetradecanoyl-[acp] + NADPH + H+ (R04566, EC 1.1.1.100). Catalysed by 3-oxoacyl-[acyl-carrier protein] reductase: FZ934_03215, fabG, FZ934_11730, FZ934_13105, FZ934_15020, FZ934_19950, FZ934_25470, FZ934_26300.
23) (3R)-3-Hydroxytetradecanoyl-[acyl-carrier protein] <=> trans-Tetradec-2-enoyl-[acp]. (3R)-3-Hydroxytetradecanoyl-[acyl-carrier protein] <=> trans-Tetradec-2-enoyl-[acp] + H2O (R04568, EC 4.2.1.59). Catalysed by 3-hydroxyacyl-[acyl-carrier protein] dehydratase / trans-2-decenoyl-[acyl-carrier protein] isomerase: fabA; 3-hydroxyacyl-[acyl-carrier-protein] dehydratase: fabZ, FZ934_08125.
24) trans-Tetradec-2-enoyl-[acp] <=> Tetradecanoyl-[acp]. Tetradecanoyl-[acp] + NAD+ <=> trans-Tetradec-2-enoyl-[acp] + NADH + H+ (R04966, EC 1.3.1.9). Catalysed by enoyl-[acyl-carrier protein] reductase I: fabI. Alternatively: Tetradecanoyl-[acp] + NADP+ <=> trans-Tetradec-2-enoyl-[acp] + NADPH + H+ (R04967, EC 1.3.1.10). Catalysed by enoyl-[acyl-carrier protein] reductase I: fabI.
25) Tetradecanoyl-[acp] + Malonyl-[acyl-carrier protein] => 3-Oxohexadecanoyl-[acp]. Tetradecanoyl-[acp] + Malonyl-[acyl-carrier protein] <=> 3-Oxohexadecanoyl-[acp] + CO2 + Acyl-carrier protein (R04968, EC 2.3.1.179, 2.3.1.41). Catalysed by 3-oxoacyl-[acyl-carrier-protein] synthase I: fabB; 3-oxoacyl-[acyl-carrier-protein] synthase II: fabF, FZ934_08115, FZ934_08120.
26) 3-Oxohexadecanoyl-[acp] <=> (3R)-3-Hydroxypalmitoyl-[acyl-carrier protein]. (3R)-3-Hydroxypalmitoyl-[acyl-carrier protein] + NADP+ <=> 3-Oxohexadecanoyl-[acp] + NADPH + H+ (R04543, EC 1.1.1.100). Catalysed by 3-oxoacyl-[acyl-carrier protein] reductase: FZ934_03215, fabG, FZ934_11730, FZ934_13105, FZ934_15020, FZ934_19950, FZ934_25470, FZ934_26300.
27) (3R)-3-Hydroxypalmitoyl-[acyl-carrier protein] <=> trans-Hexadec-2-enoyl-[acp]. (3R)-3-Hydroxypalmitoyl-[acyl-carrier protein] <=> trans-Hexadec-2-enoyl-[acp] + H2O (R04544, EC 4.2.1.59). Catalysed by 3-hydroxyacyl-[acyl-carrier protein] dehydratase / trans-2-decenoyl-[acyl-carrier protein] isomerase: fabA; 3-hydroxyacyl-[acyl-carrier-protein] dehydratase: fabZ, FZ934_08125.
28) trans-Hexadec-2-enoyl-[acp] <=> Hexadecanoyl-[acp]. Hexadecanoyl-[acp] + NAD+ <=> trans-Hexadec-2-enoyl-[acp] + NADH + H+ (R04969, EC 1.3.1.9). Catalysed by enoyl-[acyl-carrier protein] reductase I: fabI. Alternatively: Hexadecanoyl-[acp] + NADP+ <=> trans-Hexadec-2-enoyl-[acp] + NADPH + H+ (R04970, EC 1.3.1.10). Catalysed by enoyl-[acyl-carrier protein] reductase I: fabI.

## Fatty acid biosynthesis, initiation (module M00082, complete in this genome)
1) Acetyl-CoA <=> Malonyl-CoA. ATP + Acetyl-CoA + HCO3- <=> ADP + Orthophosphate + Malonyl-CoA (R00742, EC 6.4.1.2). Catalysed by acetyl-CoA carboxylase, biotin carboxylase subunit: accC (FZ934_05220); acetyl-CoA carboxylase carboxyl transferase subunit alpha: FZ934_14555; acetyl-CoA carboxylase carboxyl transferase subunit beta: FZ934_16485; acetyl-CoA carboxylase biotin carboxyl carrier protein: FZ934_05225; acetyl-CoA/propionyl-CoA/long-chain acyl-CoA carboxylase, biotin carboxylase, biotin carboxyl carrier protein: FZ934_19180, FZ934_27840.
2) Malonyl-CoA => Malonyl-[acyl-carrier protein]. Malonyl-CoA + Acyl-carrier protein <=> CoA + Malonyl-[acyl-carrier protein] (R01626, EC 2.3.1.39). Catalysed by [acyl-carrier-protein] S-malonyltransferase: fabD (FZ934_03785).
3) From the substrate of step 1: Acetyl-CoA => Acetyl-[acyl-carrier protein]. Reaction R01624. No gene is listed for this step.
4) Acetyl-[acyl-carrier protein] + Malonyl-[acyl-carrier protein] => Acetoacetyl-[acp]. Reaction R04355 (fabB, fabF, FZ934_08115, FZ934_08120), as in step 1 of module M00083.
- Alternative to steps 3-4: Acetyl-CoA + Malonyl-[acyl-carrier protein] => Acetoacetyl-[acp]. Acetyl-CoA + Malonyl-[acyl-carrier protein] <=> Acetoacetyl-[acp] + CoA + CO2 (R10707, EC 2.3.1.180). Catalysed by 3-oxoacyl-[acyl-carrier-protein] synthase III: FZ934_04185, FZ934_26835.

## Further reactions
- Hexadecanoic acid => Palmitoyl-CoA. ATP + Hexadecanoic acid + CoA <=> AMP + Palmitoyl-CoA + Diphosphate (R01280, EC 6.2.1.3). Catalysed by long-chain-fatty-acid---CoA ligase: FZ934_18820.
- Acyl-[acyl-carrier protein] + Malonyl-[acyl-carrier protein] => 3-Oxoacyl-[acyl-carrier protein]. Acyl-[acyl-carrier protein] + Malonyl-[acyl-carrier protein] <=> 3-Oxoacyl-[acyl-carrier protein] + CO2 + Acyl-carrier protein (R02768, EC 2.3.1.179, 2.3.1.41). Catalysed by 3-oxoacyl-[acyl-carrier-protein] synthase I: fabB; 3-oxoacyl-[acyl-carrier-protein] synthase II: fabF, FZ934_08115, FZ934_08120.
- 3-Oxoacyl-[acyl-carrier protein] <=> (3R)-3-Hydroxyacyl-[acyl-carrier protein]. (3R)-3-Hydroxyacyl-[acyl-carrier protein] + NADP+ <=> 3-Oxoacyl-[acyl-carrier protein] + NADPH + H+ (R02767, EC 1.1.1.100). Catalysed by 3-oxoacyl-[acyl-carrier protein] reductase: FZ934_03215, fabG, FZ934_11730, FZ934_13105, FZ934_15020, FZ934_19950, FZ934_25470, FZ934_26300.
- (3R)-3-Hydroxyacyl-[acyl-carrier protein] <=> trans-2,3-Dehydroacyl-[acyl-carrier protein]. (3R)-3-Hydroxyacyl-[acyl-carrier protein] <=> trans-2,3-Dehydroacyl-[acyl-carrier protein] + H2O (R10208, EC 4.2.1.59). Catalysed by 3-hydroxyacyl-[acyl-carrier protein] dehydratase / trans-2-decenoyl-[acyl-carrier protein] isomerase: fabA; 3-hydroxyacyl-[acyl-carrier-protein] dehydratase: fabZ, FZ934_08125.
- trans-2,3-Dehydroacyl-[acyl-carrier protein] <=> Acyl-[acyl-carrier protein]. Acyl-[acyl-carrier protein] + NAD+ <=> trans-2,3-Dehydroacyl-[acyl-carrier protein] + NADH + H+ (R01403, EC 1.3.1.9). Catalysed by enoyl-[acyl-carrier protein] reductase I: fabI.
- trans-2,3-Dehydroacyl-[acyl-carrier protein] <=> Acyl-[acyl-carrier protein]. Acyl-[acyl-carrier protein] + NADP+ <=> trans-2,3-Dehydroacyl-[acyl-carrier protein] + NADPH + H+ (R01404, EC 1.3.1.10). Catalysed by enoyl-[acyl-carrier protein] reductase I: fabI.
- Hexadecanoyl-[acp] + Malonyl-[acyl-carrier protein] => 3-Oxostearoyl-[acp]. Hexadecanoyl-[acp] + Malonyl-[acyl-carrier protein] <=> 3-Oxostearoyl-[acp] + Acyl-carrier protein + CO2 (R07762, EC 2.3.1.179, 2.3.1.41). Catalysed by 3-oxoacyl-[acyl-carrier-protein] synthase I: fabB; 3-oxoacyl-[acyl-carrier-protein] synthase II: fabF, FZ934_08115, FZ934_08120.
- 3-Oxostearoyl-[acp] <=> (3R)-3-Hydroxyoctadecanoyl-[acyl-carrier protein]. 3-Oxostearoyl-[acp] + NADPH + H+ <=> (3R)-3-Hydroxyoctadecanoyl-[acyl-carrier protein] + NADP+ (R07763, EC 1.1.1.100). Catalysed by 3-oxoacyl-[acyl-carrier protein] reductase: FZ934_03215, fabG, FZ934_11730, FZ934_13105, FZ934_15020, FZ934_19950, FZ934_25470, FZ934_26300.
- (3R)-3-Hydroxyoctadecanoyl-[acyl-carrier protein] <=> (2E)-Octadecenoyl-[acp]. (3R)-3-Hydroxyoctadecanoyl-[acyl-carrier protein] <=> (2E)-Octadecenoyl-[acp] + H2O (R07764, EC 2.3.1.-, 4.2.1.-). Catalysed by 3-hydroxyacyl-[acyl-carrier-protein] dehydratase: fabZ, FZ934_08125.
- (2E)-Octadecenoyl-[acp] <=> Octadecanoyl-[acyl-carrier protein]. (2E)-Octadecenoyl-[acp] + NADH + H+ <=> Octadecanoyl-[acyl-carrier protein] + NAD+ (R07765, EC 1.3.1.9). Catalysed by enoyl-[acyl-carrier protein] reductase I: fabI.
- trans-Dec-2-enoyl-[acp] <=> cis-Dec-3-enoyl-[acp] (R07639, EC 5.3.3.14). Catalysed by 3-hydroxyacyl-[acyl-carrier protein] dehydratase / trans-2-decenoyl-[acyl-carrier protein] isomerase: fabA.
- Long-chain fatty acid => Long-chain acyl-CoA. ATP + Long-chain fatty acid + CoA <=> AMP + Diphosphate + Long-chain acyl-CoA (R00390, EC 6.2.1.3). Catalysed by long-chain-fatty-acid---CoA ligase: FZ934_18820.

## Other genes on the map
- FZ934_03795: acyl carrier protein [K02078]

## Modules complete in this genome
- beta-Oxidation, acyl-CoA synthesis (M00086)
- Fatty acid biosynthesis, initiation (M00082)
- Fatty acid biosynthesis, elongation (M00083)
